Heme O biosynthesis in Pseudomonas palleroniana

Class: Porphyrin-containing compound metabolism. Proteins placed by automatic annotation (unreviewed entries).

Sub-pathway: heme O from protoheme
Step 1 of 1: heme o synthase (EC 2.5.1.141). Genes: cyoE (C9383_09855, A0A1H5KGL5), cyoE (C9383_26515, A0A1H5M0R6)
  heme b + (2E,6E)-farnesyl diphosphate + H2O = Fe(II)-heme o + diphosphate [RHEA:28070]
